7,8-dihydroneopterin triphosphate biosynthesis in Thiosulfativibrio zosterae

Class: Cofactor biosynthesis. Proteins placed by automatic annotation (unreviewed entries).

Sub-pathway: 7,8-dihydroneopterin triphosphate from GTP
Step 1 of 1: GTP cyclohydrolase I (EC 3.5.4.16). Genes: folE2 (THMIRHAT_03290, A0A6F8PKF0)
  GTP + H2O = 7,8-dihydroneopterin 3'-triphosphate + formate + H(+) [RHEA:17473]
